EMBL GEMs Methylobacillus glycogenes JCM 2850: Nucleotide Salvage Pathway
Organism: Methylobacillus glycogenes JCM 2850
69 reactions and 42 genes.
The model file names no subsystems; reactions are grouped by the subsystem or pathway that their identifiers have in BiGG, VMH, KEGG or MetaCyc, so a group may be only a fragment of its pathway.

1. Adenylate cyclase (ADNCYC), EC 4.6.1.1
   ATP => CAMP + Diphosphate  (cytosol)
   Genes: WP_025871128.1

2. 3',5'-cyclic-nucleotide phosphodiesterase (PDE1), EC 3.1.4.53
   CAMP + H2O => AMP + H+  (cytosol)
   Genes: WP_025869769.1 or WP_025871107.1 or WP_051525266.1

3. Ap4A synthetase (AP4AS), EC 2.7.7
   2 ATP + H+ => P1,P4-Bis(5'-adenosyl) tetraphosphate + Diphosphate  (cytosol)

4. Ap4A hydrolase (AP4AH), EC 3.6.1.41
   P1,P4-Bis(5'-adenosyl) tetraphosphate + H2O => 2 ADP + 2 H+  (cytosol)
   Genes: WP_025871279.1

5. ATP amine hydrolysis (spontaneous) (ATPHs), EC 3.5.4.18
   ATP + H+ + H2O => ITP + Ammonium  (cytosol)
   Genes: none (spontaneous)

6. Nucleoside triphosphate pyrophosphorylase (itp) (NTPP9), EC 3.6.1.8
   H2O + ITP => H+ + IMP + Diphosphate  (cytosol)
   Genes: WP_025873003.1

7. 5'-nucleotidase (IMP) (NTD11), EC 3.1.3.5
   H2O + IMP => Inosine + Phosphate  (cytosol)
   Genes: WP_025870702.1 or WP_081775091.1

8. Insosine kinase (INSK), EC 2.7.1.73
   ATP + Inosine => ADP + H+ + IMP  (cytosol)

9. Cytosine deaminase (CSND), EC 3.5.4.1
   Cytosine + H+ + H2O => Ammonium + Uracil  (cytosol)
   Genes: WP_036265678.1

10. Cytidylate kinase (CMP) (CYTK1), EC 2.7.4.25
   ATP + CMP <=> ADP + CDP  (cytosol)
   Genes: WP_025869448.1

11. Nucleoside-diphosphate kinase (ATP:CDP) (NDPK3), EC 2.7.4.6
   ATP + CDP <=> ADP + CTP  (cytosol)
   Genes: WP_025872600.1

12. Ribonucleoside-diphosphate reductase (CDP) (RNDR3), EC 1.17.4.1
   CDP + Reduced thioredoxin => DCDP + H2O + Oxidized thioredoxin  (cytosol)
   Genes: WP_025869554.1 or WP_025870230.1 or WP_025871927.1

13. Cytidylate kinase (dCMP) (CYTK2), EC 2.7.4.25
   ATP + DCMP <=> ADP + DCDP  (cytosol)
   Genes: WP_025869448.1

14. Nucleoside-diphosphate kinase (ATP:dCDP) (NDPK7), EC 2.7.4.6
   ATP + DCDP <=> ADP + DCTP  (cytosol)
   Genes: WP_025872600.1

15. Diguanylate cyclase (DGUNC)
   2 GTP => 2 Diphosphate + Cyclic diguanosine monophosphate  (cytosol)
   Genes: WP_025869483.1 or WP_025869825.1 or WP_025870265.1 or WP_025870267.1 or WP_025870764.1 or WP_025871107.1 or WP_025871389.1 or WP_025871852.1 or WP_025872011.1 or WP_025872730.1 or WP_051525246.1 or WP_051525345.1 or WP_051525396.1 or WP_081774917.1 or WP_081775030.1

16. GTP amine hydrolysis (spontaneous) (GTPHs)
   GTP + H+ + H2O => Ammonium + XTP  (cytosol)
   Genes: none (spontaneous)

17. Nucleoside triphosphate pyrophosphorylase (xtp) (NTPP11), EC 3.6.1.66
   H2O + XTP => H+ + Diphosphate + Xanthosine 5'-phosphate  (cytosol)
   Genes: WP_025873003.1

18. 5'-nucleotidase (XMP) (NTD10), EC 3.1.3.5
   H2O + Xanthosine 5'-phosphate => Phosphate + Xanthosine  (cytosol)
   Genes: WP_025870702.1 or WP_081775091.1

19. Linear diguanylate phosphodiesterase (LDGUNPD)
   H2O + 5-Phosphoguanylyl(3->5)guanosine => 2 GMP + H+  (cytosol)

20. Guanylate kinase (GMP:ATP) (GK1), EC 2.7.4.8
   ATP + GMP <=> ADP + GDP  (cytosol)
   Genes: WP_025872993.1

21. 5'-nucleotidase (GMP) (NTD9), EC 3.1.3.5
   GMP + H2O => Guanosine + Phosphate  (cytosol)
   Genes: WP_025870702.1 or WP_081775091.1

22. Guanosine kinase (GSNK), EC 2.7.1.73
   ATP + Guanosine => ADP + GMP + H+  (cytosol)

23. Nucleoside-diphosphate kinase (ATP:GDP) (NDPK1), EC 2.7.4.6
   ATP + GDP <=> ADP + GTP  (cytosol)
   Genes: WP_025872600.1

24. Nucleoside-diphosphate kinase (ATP:UDP) (NDPK2), EC 2.7.4.6
   ATP + UDP <=> ADP + UTP  (cytosol)
   Genes: WP_025872600.1

25. Nicotinate-nucleotide adenylyltransferase (NNATr), EC 2.7.7.18
   ATP + H+ + Nicotinate D-ribonucleotide <=> Deamino-NAD+ + Diphosphate  (cytosol)
   Genes: WP_025870407.1

26. 5'-nucleotidase (UMP) (NTD2pp), EC 3.1.3.5
   H2O + UMP => Phosphate + Uridine  (periplasm)
   Genes: WP_081775091.1

27. 5'-nucleotidase (dCMP) (NTD3), EC 3.1.3.89
   DCMP + H2O => Deoxycytidine + Phosphate  (cytosol)
   Genes: WP_025870702.1

28. 5'-nucleotidase (CMP) (NTD4), EC 3.1.3.91
   CMP + H2O => Cytidine + Phosphate  (cytosol)
   Genes: WP_025870702.1 or WP_081775091.1

29. 5'-nucleotidase (AMP) (NTD7), EC 3.1.3.5
   AMP + H2O => Adenosine + Phosphate  (cytosol)
   Genes: WP_025870702.1 or WP_081775091.1

30. Adenosine kinase (ADNK1), EC 2.7.1.74
   Adenosine + ATP => ADP + AMP + H+  (cytosol)
   Genes: WP_025871285.1

31. Nucleoside triphosphate pyrophosphorylase (gtp) (NTPP2), EC 3.6.1.8
   GTP + H2O => GMP + H+ + Diphosphate  (cytosol)
   Genes: WP_025870315.1

32. Nucleoside triphosphate tripolyhydrolase (NTPTP2)
   GTP + H2O => Guanosine + Inorganic triphosphate  (cytosol)
   Genes: WP_025871530.1

33. Ribonucleoside-diphosphate reductase (ADP) (RNDR1), EC 1.17.4.1
   ADP + Reduced thioredoxin => DADP + H2O + Oxidized thioredoxin  (cytosol)
   Genes: WP_025869554.1 or WP_025870230.1 or WP_025871927.1

34. Deoxyadenylate kinase (DADK), EC 2.7.4.3
   ATP + DAMP <=> ADP + DADP  (cytosol)
   Genes: WP_025870276.1

35. Nucleoside-diphosphate kinase (ATP:dADP) (NDPK8), EC 2.7.4.6
   ATP + DADP <=> ADP + DATP  (cytosol)
   Genes: WP_025872600.1

36. DATP amine hydrolysis (spontaneous) (DATPHs)
   DATP + H+ + H2O => DITP + Ammonium  (cytosol)
   Genes: none (spontaneous)

37. Nucleoside triphosphate pyrophosphorylase (ditp) (NTPP10), EC 3.6.1.66
   DITP + H2O => DIMP + H+ + Diphosphate  (cytosol)
   Genes: WP_025873003.1

38. 5'-nucleotidase (dIMP) (NTD12)
   DIMP + H2O => Deoxyinosine + Phosphate  (cytosol)
   Genes: WP_025870702.1

39. Purine-nucleoside phosphorylase (Deoxyinosine) (PUNP6), EC 2.4.2.4
   Deoxyinosine + Phosphate <=> 2-Deoxy-D-ribose 1-phosphate + Hypoxanthine  (cytosol)

40. Purine-nucleoside phosphorylase (Deoxyadenosine) (PUNP2), EC 2.4.2.1
   Deoxyadenosine + Phosphate <=> 2-Deoxy-D-ribose 1-phosphate + Adenine  (cytosol)

41. Purine-nucleoside phosphorylase (Deoxyguanosine) (PUNP4), EC 2.4.2.4
   Deoxyguanosine + Phosphate <=> 2-Deoxy-D-ribose 1-phosphate + Guanine  (cytosol)

42. Guanine phosphoribosyltransferase (GUAPRT), EC 2.4.2.8
   Guanine + 5-Phospho-alpha-D-ribose 1-diphosphate => GMP + Diphosphate  (cytosol)
   Genes: WP_025872198.1

43. Adenine deaminase (ADD), EC 3.5.4.2
   Adenine + H+ + H2O => Hypoxanthine + Ammonium  (cytosol)
   Genes: WP_025870735.1

44. Hypoxanthine dehydrogenase (HXAND), EC 1.17.1.4
   H2O + Hypoxanthine + NAD+ => H+ + NADH + Xanthine  (cytosol)
   Genes: WP_025871859.1

45. Xanthine dehydrogenase (XAND), EC 1.17.1.4
   H2O + NAD+ + Xanthine => H+ + NADH + Urate  (cytosol)
   Genes: WP_025871859.1

46. Hypoxanthine phosphoribosyltransferase (Hypoxanthine) (HXPRT), EC 2.4.2.8
   Hypoxanthine + 5-Phospho-alpha-D-ribose 1-diphosphate => IMP + Diphosphate  (cytosol)
   Genes: WP_025872198.1

47. Adenine phosphoribosyltransferase (ADPT), EC 2.4.2.8
   Adenine + 5-Phospho-alpha-D-ribose 1-diphosphate => AMP + Diphosphate  (cytosol)
   Genes: WP_025870084.1

48. Nucleoside triphosphate pyrophosphorylase (datp) (NTPP5), EC 3.6.1.19
   DATP + H2O => DAMP + H+ + Diphosphate  (cytosol)
   Genes: WP_025870086.1

49. 5'-nucleotidase (dAMP) (NTD6), EC 3.1.3.89
   DAMP + H2O => Deoxyadenosine + Phosphate  (cytosol)
   Genes: WP_025870702.1

50. Ribonucleoside-diphosphate reductase (GDP) (RNDR2), EC 1.17.4.1
   GDP + Reduced thioredoxin => DGDP + H2O + Oxidized thioredoxin  (cytosol)
   Genes: WP_025869554.1 or WP_025870230.1 or WP_025871927.1

51. Deoxyguanylate kinase (dGMP:ATP) (DGK1), EC 2.7.4.8
   ATP + DGMP <=> ADP + DGDP  (cytosol)
   Genes: WP_025872993.1

52. Nucleoside-diphosphate kinase (ATP:dGDP) (NDPK5), EC 2.7.4.6
   ATP + DGDP <=> ADP + DGTP  (cytosol)
   Genes: WP_025872600.1

53. Nucleoside triphosphate pyrophosphorylase (dgtp) (NTPP1), EC 3.6.1.19
   DGTP + H2O => DGMP + H+ + Diphosphate  (cytosol)
   Genes: WP_025870315.1

54. 5'-nucleotidase (dGMP) (NTD8), EC 3.1.3.89
   DGMP + H2O => Deoxyguanosine + Phosphate  (cytosol)
   Genes: WP_025870702.1

55. Nucleoside triphosphate tripolyhydrolase (NTPTP1), EC 3.1.5.1
   DGTP + H2O => Deoxyguanosine + Inorganic triphosphate  (cytosol)
   Genes: WP_025871530.1

56. Ribonucleoside-diphosphate reductase (UDP) (RNDR4), EC 1.17.4.1
   Reduced thioredoxin + UDP => DUDP + H2O + Oxidized thioredoxin  (cytosol)
   Genes: WP_025869554.1 or WP_025870230.1 or WP_025871927.1

57. Nucleoside-diphosphate kinase (ATP:dUDP) (NDPK6), EC 2.7.4.6
   ATP + DUDP <=> ADP + DUTP  (cytosol)
   Genes: WP_025872600.1

58. DUTP diphosphatase (DUTPDP), EC 3.6.1.23
   DUTP + H2O => DUMP + H+ + Diphosphate  (cytosol)
   Genes: WP_025872394.1

59. 5'-nucleotidase (dUMP) (NTD1), EC 3.1.3.89
   DUMP + H2O => Deoxyuridine + Phosphate  (cytosol)
   Genes: WP_025870702.1

60. Deoxyuridine kinase (ATP:Deoxyuridine) (DURIK1), EC 2.7.1.21
   ATP + Deoxyuridine => ADP + DUMP + H+  (cytosol)

61. Thymidylate synthase (TMDS), EC 2.1.1.45
   DUMP + 5,10-Methylenetetrahydrofolate => 7,8-Dihydrofolate + DTMP  (cytosol)
   Genes: WP_025869430.1

62. DTMP kinase (DTMPK), EC 2.7.4.9
   ATP + DTMP <=> ADP + DTDP  (cytosol)

63. Nucleoside-diphosphate kinase (ATP:dTDP) (NDPK4), EC 2.7.4.6
   ATP + DTDP <=> ADP + DTTP  (cytosol)
   Genes: WP_025872600.1

64. 5'-nucleotidase (dTMP) (NTD5), EC 3.1.3.89
   DTMP + H2O => Phosphate + Thymidine  (cytosol)
   Genes: WP_025870702.1

65. Thymidine kinase (ATP:thymidine) (TMDK1), EC 2.7.1.21
   ATP + Thymidine => ADP + DTMP + H+  (cytosol)

66. Ribonucleoside-triphosphate reductase (GTP) (flavodoxin) (RNTR2c)
   GTP + Flavodoxin (reduced) - obsolete => DGTP + H2O + Flavodoxin (oxidized) - obsolete  (cytosol)

67. 5'-nucleotidase (UMP) (NTD2), EC 3.1.3.5
   H2O + UMP => Phosphate + Uridine  (cytosol)
   Genes: WP_025870702.1 or WP_081775091.1

68. Uridine kinase (GTP:Uridine) (URIK2), EC 2.7.1.48
   GTP + Uridine => GDP + H+ + UMP  (cytosol)

69. UMP kinase (UMPK), EC 2.7.4.4
   ATP + UMP <=> ADP + UDP  (cytosol)
   Genes: WP_025869448.1 or WP_025869710.1